Organism: [Ruminococcus] lactaris ATCC 29176. Proteins placed by automatic annotation (unreviewed entries).

Member: glycine hydroxymethyltransferase (EC 2.1.2.1). Genes: glyA (RUMLAC_00088, B5CKX4)
  (6R)-5,10-methylene-5,6,7,8-tetrahydrofolate + glycine + H2O = (6S)-5,6,7,8-tetrahydrofolate + L-serine [RHEA:15481]
Member: methylenetetrahydrofolate reductase (NADH) (EC 1.5.1.54); methylenetetrahydrofolate reductase [NAD(P)H] (EC 1.5.1.20). Genes: metF (RUMLAC_00500, B5CM26)
  (6S)-5-methyl-5,6,7,8-tetrahydrofolate + NAD(+) = (6R)-5,10-methylene-5,6,7,8-tetrahydrofolate + NADH + H(+) [RHEA:19821]
Member: formate--tetrahydrofolate ligase (EC 6.3.4.3). Genes: fhs (RUMLAC_02092, B5CRJ1)
  (6S)-5,6,7,8-tetrahydrofolate + formate + ATP = (6R)-10-formyltetrahydrofolate + ADP + phosphate [RHEA:20221]
Member: methenyltetrahydrofolate cyclohydrolase (EC 3.5.4.9); methylenetetrahydrofolate dehydrogenase (NADP(+)) (EC 1.5.1.5). Genes: folD (RUMLAC_02093, B5CRJ2)
  (6R)-5,10-methenyltetrahydrofolate + H2O = (6R)-10-formyltetrahydrofolate + H(+) [RHEA:23700]
  (6R)-5,10-methylene-5,6,7,8-tetrahydrofolate + NADP(+) = (6R)-5,10-methenyltetrahydrofolate + NADPH [RHEA:22812]

Pathway: tetrahydrofolate interconversion (one-carbon metabolism) in [Ruminococcus] lactaris ATCC 29176.
